AMP biosynthesis via salvage pathway in Nitrogeniibacter mangrovi

Class: Purine metabolism. Proteins placed by automatic annotation (unreviewed entries).

Sub-pathway: AMP from ADP
Step 1 of 1: adenylate kinase (EC 2.7.4.3). Genes: adk (G3580_11700, A0A6C1B3K9)
  AMP + ATP = 2 ADP [RHEA:12973]

Sub-pathway: AMP from adenine
Step 1 of 1: adenine phosphoribosyltransferase (EC 2.4.2.7). Genes: apt (G3580_01670, A0A6C1B0T9)
  AMP + diphosphate = 5-phospho-alpha-D-ribose 1-diphosphate + adenine [RHEA:16609]
